Organism: Populus trichocarpa
Source: PlantRegMap
Method: promoter motif matches that lie in conserved elements or pass the FunTFBS conservation filter

Targets with a functional binding site (FunTFBS) (18):
Potri.002G060700, Potri.006G072700, Potri.005G133100, Potri.001G237700, Potri.001G041500, Potri.T006600, Potri.T140800, Potri.005G037900, Potri.018G000600, Potri.T006700, Potri.008G134000, Potri.008G056400, Potri.016G093000, Potri.007G099400, Potri.017G023800, Potri.T140900, Potri.010G195000, Potri.017G118100

Targets with a motif in a conserved element (54):
Potri.001G170400, Potri.001G205400, Potri.001G233600, Potri.001G239300, Potri.003G004600, Potri.003G115200, Potri.003G132700, Potri.003G198300, Potri.004G044300, Potri.004G088100, Potri.004G103900, Potri.004G191500, Potri.004G229600, Potri.005G132300, Potri.005G132500, Potri.005G132700, Potri.005G132800, Potri.005G132900, Potri.005G260400, Potri.006G085000, Potri.006G239700, Potri.008G006700, Potri.008G128500, Potri.008G223900, Potri.008G224500,
Potri.008G224600, Potri.009G029000, Potri.009G148900, Potri.010G145400, Potri.010G178500, Potri.010G185500, Potri.010G234200, Potri.011G058200, Potri.012G113900, Potri.014G020200, Potri.014G059600, Potri.014G151900, Potri.014G157000, Potri.014G185400, Potri.014G185700, Potri.014G186000, Potri.014G186600, Potri.015G116700, Potri.015G127600, Potri.016G077900, Potri.017G110100, Potri.018G129200, Potri.018G133900, Potri.018G144000, Potri.018G145100,
Potri.018G147800, Potri.018G147900, Potri.T141000, Potri.T141200

Regulon: Potri.012G031700 targets
